Organism: Bartonella melophagi K-2C. Proteins placed by automatic annotation (unreviewed entries).

Sub-pathway: 1-deoxy-D-xylulose 5-phosphate from D-glyceraldehyde 3-phosphate and pyruvate
Step 1 of 1: 1-deoxy-D-xylulose-5-phosphate synthase (EC 2.2.1.7). Genes: dxs (ME3_01216, J1JUM8)
  D-glyceraldehyde 3-phosphate + pyruvate + H(+) = 1-deoxy-D-xylulose 5-phosphate + CO2 [RHEA:12605]

Pathway: 1-deoxy-D-xylulose 5-phosphate biosynthesis (metabolic intermediate biosynthesis) in Bartonella melophagi K-2C.
